LPS lipid A biosynthesis in Vreelandella nigrificans

Class: Bacterial outer membrane biogenesis. Proteins placed by automatic annotation (unreviewed entries).

Member: glucosamine-1-phosphate N-acetyltransferase (EC 2.3.1.157); UDP-N-acetylglucosamine diphosphorylase (EC 2.7.7.23). Genes: glmU (CPA45_07210, A0A2A4HNF7)
  alpha-D-glucosamine 1-phosphate + acetyl-CoA = N-acetyl-alpha-D-glucosamine 1-phosphate + CoA + H(+) [RHEA:13725]
  N-acetyl-alpha-D-glucosamine 1-phosphate + UTP + H(+) = UDP-N-acetyl-alpha-D-glucosamine + diphosphate [RHEA:13509]
Member: UDP-3-O-(3-hydroxymyristoyl)glucosamine N-acyltransferase (EC 2.3.1.191). Genes: lpxD (CPA45_03540, A0A2A4HRD7)
  a UDP-3-O-[(3R)-3-hydroxyacyl]-alpha-D-glucosamine + a (3R)-hydroxyacyl-[ACP] = a UDP-2-N,3-O-bis[(3R)-3-hydroxyacyl]-alpha-D-glucosamine + holo-[ACP] + H(+) [RHEA:53836]
Member: lipid-A-disaccharide synthase (EC 2.4.1.182). Genes: lpxB (CPA45_03555, A0A2A4HN97)
  a lipid X + a UDP-2-N,3-O-bis[(3R)-3-hydroxyacyl]-alpha-D-glucosamine = a lipid A disaccharide + UDP + H(+) [RHEA:67828]
